One subsystem of Pcoprophilum (Penicillium-GEMs), a genome-scale metabolic model of Penicillium coprophilum: 12 reactions and 14 genes.
The model file names no subsystems; reactions are grouped by the subsystem or pathway that their identifiers have in BiGG, VMH, KEGG or MetaCyc, so a group may be only a fragment of its pathway.

- NAD+ + (2R,3S)-3-isopropylmalate → (2S)-2-isopropyl-3-oxosuccinate + NADH + H+ in the CCO-CYTOSOL. threo-Ds-3-isopropylmalate dehydrogenase, encoded by PENSP1T00000003838 or PENSP1T00000007789.
- L-isoleucine + 2-oxoglutarate ⇌ L-glutamate + (S)-3-methyl-2-oxopentanoate in the CCO-CYTOSOL. no name ENZRXN-12276, encoded by PENSP1T00000006700 or PENSP1T00000006648.
- 2-oxoglutarate + L-leucine ⇌ 4-methyl-2-oxopentanoate + L-glutamate in the CCO-CYTOSOL. no name LEUAMINOTRANS-ENZRXN, encoded by PENSP1T00000006700 or PENSP1T00000000715 or PENSP1T00000003633 or PENSP1T00000005371.
- pyruvate + 2-oxobutanoate + H+ → CO2 + (S)-2-aceto-2-hydroxybutanoate in the CCO-CYTOSOL. 2-aceto-2-hydroxy-butyrate synthase, encoded by (PENSP1T00000005567) and (PENSP1T00000000357).
- H+ + (S)-2-aceto-2-hydroxybutanoate + NADPH → NADP+ + (R)-2,3-dihydroxy-3-methylpentanoate in the CCO-CYTOSOL. no name ACETOOHBUTREDUCTOISOM-ENZRXN, encoded by PENSP1T00000001867 or PENSP1T00000005612.
- (R)-2,3-dihydroxy-3-methylpentanoate → H2O + (S)-3-methyl-2-oxopentanoate in the CCO-CYTOSOL. 2,3-Dihydroxy-3-methylvalerate dehydratase, no gene assigned.
- (2R,3S)-3-isopropylmalate ⇌ 2-isopropylmaleate + H2O in the CCO-CYTOSOL. 3-isopropylmalate dehydratase, encoded by PENSP1T00000005236.
- (2S)-2-isopropylmalate ⇌ 2-isopropylmaleate + H2O in the CCO-CYTOSOL. 3-isopropylmalate dehydratase, encoded by PENSP1T00000005236.
- 2 pyruvate + H+ → (S)-2-acetolactate + CO2 in the CCO-CYTOSOL. no name ENZRXN-17263, encoded by (PENSP1T00000005567) and (PENSP1T00000000357).
- NADPH + (S)-2-acetolactate + H+ → (2R)-2,3-dihydroxy-3-methylbutanoate + NADP+ in the CCO-CYTOSOL. (R)-2,3-dihydroxy-3-methylbutanoate:NADP+ oxidoreductase (isomerizing), encoded by PENSP1T00000005612.
- (2R)-2,3-dihydroxy-3-methylbutanoate → H2O + 3-methyl-2-oxobutanoate in the CCO-CYTOSOL. no name ENZRXN-23036, encoded by PENSP1T00000004067.
- acetyl-CoA + 3-methyl-2-oxobutanoate + H2O → H+ + (2S)-2-isopropylmalate + CoA in the CCO-CYTOSOL. no name ENZRXN0-6250, encoded by PENSP1T00000006202.

Subsystem: superpathway of branched chain amino acid biosynthesis